One subsystem of EMBL GEMs Acetobacterium dehalogenans DSM 11527, a genome-scale metabolic model of Acetobacterium dehalogenans DSM 11527: 75 reactions and 94 genes.
The model file names no subsystems; reactions are grouped by the subsystem or pathway that their identifiers have in BiGG, VMH, KEGG or MetaCyc, so a group may be only a fragment of its pathway.

- H+ [extracellular space] + 2-Phosphoglycolate [extracellular space] ⇌ 2-Phosphoglycolate [cytosol] + H+ [cytosol]. 2 Phosphoglycolate transport inout via proton symport, no gene assigned.
- ATP [cytosol] + H2O [cytosol] + L-Alanine [extracellular space] → ADP [cytosol] + L-Alanine [cytosol] + H+ [cytosol] + Phosphate [cytosol]. L-alanine transport via ABC system, encoded by WP_026393782.1 and WP_026393783.1 and WP_026393784.1 and WP_026395476.1 and WP_026395477.1.
- L-Arabinose [extracellular space] + H+ [extracellular space] ⇌ L-Arabinose [cytosol] + H+ [cytosol]. L-arabinose transport via proton symport, encoded by WP_035355474.1 or WP_084504915.1.
- L-Asparagine [extracellular space] + H+ [extracellular space] ⇌ L-Asparagine [cytosol] + H+ [cytosol]. L asparagine reversible transport via proton symport, no gene assigned.
- ATP [cytosol] + Calcium [cytosol] + H2O [cytosol] → ADP [cytosol] + H+ [cytosol] + Phosphate [cytosol] + Calcium [extracellular space]. Calcium efflux  via ABC system (EC 3.6.3, 3.6.3.8), encoded by WP_026393959.1.
- Calcium [cytosol] + H+ [extracellular space] ⇌ H+ [cytosol] + Calcium [extracellular space]. Calcium transport inout via proton antiporter, encoded by WP_026393664.1.
- ATP [cytosol] + Cadmium [cytosol] + H2O [cytosol] → ADP [cytosol] + H+ [cytosol] + Phosphate [cytosol] + Cadmium [extracellular space]. Cadmium transport out via ABC system (EC 3.6.3.46), encoded by WP_084504829.1.
- ATP [cytosol] + H2O [cytosol] + Cellulose (n=6 repeating units) [extracellular space] → ADP [cytosol] + H+ [cytosol] + Phosphate [cytosol] + Cellulose (n=6 repeating units) [cytosol]. Oligo-cellulose (6) transport via ABC system, no gene assigned.
- ATP [cytosol] + H2O [cytosol] + Choline sulfate [extracellular space] → ADP [cytosol] + H+ [cytosol] + Phosphate [cytosol] + Choline sulfate [cytosol]. Choline sulfate transport in via ABC system, no gene assigned.
- Citrate [extracellular space] + H+ [extracellular space] + Nickel [extracellular space] → Citrate [cytosol] + H+ [cytosol] + Nickel [cytosol]. Citrate transport in via Ni complex, no gene assigned.
- ATP [cytosol] + H2O [cytosol] + Co2+ [extracellular space] → ADP [cytosol] + Co2+ [cytosol] + H+ [cytosol] + Phosphate [cytosol]. Cobalt transport via ABC system, encoded by (WP_026394111.1 and WP_084504879.1) or (WP_026393606.1 and WP_026393607.1 and WP_035355023.1) or (WP_026396212.1 and WP_026396213.1 and WP_026396215.1).
- Cytosine [extracellular space] + H+ [extracellular space] → Cytosine [cytosol] + H+ [cytosol]. Cytosine transport in via proton symport, encoded by WP_026394183.1.
- ATP [cytosol] + Cu2+ [cytosol] + H2O [cytosol] → ADP [cytosol] + H+ [cytosol] + Phosphate [cytosol] + Cu2+ [extracellular space]. Copper export via ATPase (EC 3.6.3.4), encoded by WP_026393864.1 or WP_026395832.1 or WP_026395845.1.
- D-Alanine [extracellular space] + H+ [extracellular space] ⇌ D-Alanine [cytosol] + H+ [cytosol]. D-alanine transport via proton symport, encoded by WP_051355805.1.
- Dodecanoate (n-C12:0) [periplasm] + H+ [periplasm] → Dodecanoate (n-C12:0) [cytosol] + H+ [cytosol]. Dodecanoate transport via proton symport, no gene assigned.
- H+ [extracellular space] + D-Serine [extracellular space] ⇌ H+ [cytosol] + D-Serine [cytosol]. D-serine transport via proton symport, encoded by WP_051355805.1.
- ATP [cytosol] + H2O [cytosol] + Fe2+ [extracellular space] → ADP [cytosol] + Fe2+ [cytosol] + H+ [cytosol] + Phosphate [cytosol]. Iron (II) transport via ABC system, encoded by WP_026393227.1 or WP_026395980.1 or (WP_026395465.1 and WP_026395981.1).
- ATP [cytosol] + H2O [cytosol] + Fe3+ [extracellular space] → ADP [cytosol] + Fe3+ [cytosol] + H+ [cytosol] + Phosphate [cytosol]. Iron (III) transport via ABC system (EC 3.6.3.30), encoded by (WP_026394026.1 and WP_026394545.1 and WP_051355674.1) or (WP_026394026.1 and WP_026395373.1 and WP_051355674.1) or (WP_026394545.1 and WP_035356335.1 and WP_051355674.1) or (WP_026395373.1 and WP_035356335.1 and WP_051355674.1).
- Formate [extracellular space] + H+ [extracellular space] → Formate [cytosol] + H+ [cytosol]. Formate transport in via proton symport, encoded by WP_035356617.1.
- Phosphoenolpyruvate [cytosol] + D-Fructose [extracellular space] → D-Fructose 1-phosphate [cytosol] + Pyruvate [cytosol]. D-fructose transport via PEP:Pyr PTS, encoded by WP_026395394.1 or (WP_026395394.1 and WP_026396038.1 and WP_026396039.1).
- Fumarate [extracellular space] + H+ [extracellular space] ⇌ Fumarate [cytosol] + H+ [cytosol]. Fumarate reversible transport via symport, encoded by WP_026395902.1.
- D-Galactose [extracellular space] + H+ [extracellular space] → D-Galactose [cytosol] + H+ [cytosol]. D galactose transport in via proton symport, encoded by WP_035355474.1.
- Phosphoenolpyruvate [cytosol] + Galactitol [extracellular space] → Galactitol 1-phosphate [cytosol] + Pyruvate [cytosol]. Galactitol transport via PEP:Pyr PTS, no gene assigned.
- ATP [cytosol] + H2O [cytosol] + Gamma-butyrobetaine [extracellular space] → ADP [cytosol] + Gamma-butyrobetaine [cytosol] + H+ [cytosol] + Phosphate [cytosol]. Gamma butyrobetaine transport in via ABC system, no gene assigned.
- D-Gluconate [extracellular space] + H+ [extracellular space] ⇌ D-Gluconate [cytosol] + H+ [cytosol]. D-gluconate transport via proton symport, reversible, encoded by WP_026395447.1.
- Phosphoenolpyruvate [cytosol] + D-Glucose [extracellular space] → D-Glucose 6-phosphate [cytosol] + Pyruvate [cytosol]. D-glucose transport via PEP:Pyr PTS, encoded by WP_026395170.1 and WP_026396038.1 and WP_026396039.1.
- ATP [cytosol] + H2O [cytosol] + L-Glutamine [extracellular space] → ADP [cytosol] + L-Glutamine [cytosol] + H+ [cytosol] + Phosphate [cytosol]. L-glutamine transport via ABC system (EC 3.6.3.21), encoded by (WP_026393442.1 and WP_026393443.1 and WP_026393942.1) or (WP_026393193.1 and WP_026393194.1 and WP_026393195.1 and WP_026393444.1).
- ATP [cytosol] + H2O [cytosol] + L-Glutamate [extracellular space] → ADP [cytosol] + L-Glutamate [cytosol] + H+ [cytosol] + Phosphate [cytosol]. L-glutamate transport via ABC system (EC 3.6.3.21), encoded by WP_026393443.1 and WP_026393444.1.
- L-Glutamate [extracellular space] + H+ [extracellular space] ⇌ L-Glutamate [cytosol] + H+ [cytosol]. L glutamate transport via proton symport  reversible, encoded by WP_026393254.1.
- ATP [cytosol] + H2O [cytosol] + Beta-1,3/1,4-glucan (Barley, n=6, Glc beta1->3,4 Glc) [extracellular space] → ADP [cytosol] + H+ [cytosol] + Phosphate [cytosol] + Beta-1,3/1,4-glucan (Barley, n=6, Glc beta1->3,4 Glc) [cytosol]. Glucan transport via ATP transporter, no gene assigned.
- ATP [cytosol] + H2O [cytosol] + Beta-1,3/1,4-glucan (Barley, n=4, Glc beta1->3,4 Glc) [extracellular space] → ADP [cytosol] + H+ [cytosol] + Phosphate [cytosol] + Beta-1,3/1,4-glucan (Barley, n=4, Glc beta1->3,4 Glc) [cytosol]. Glucan transport via ATP transporter, no gene assigned.
- L-Glutamate [extracellular space] + Sodium [extracellular space] → L-Glutamate [cytosol] + Sodium [cytosol]. Na+/glutamate symport, encoded by WP_026393254.1.
- Glycine betaine [extracellular space] + H+ [extracellular space] ⇌ Glycine betaine [cytosol] + H+ [cytosol]. Glycine betaine transport via proton symport, reversible, encoded by WP_026394455.1 or WP_026395043.1 or WP_035356080.1.
- H+ [periplasm] + Hexadecanoate (n-C16:0) [periplasm] → H+ [cytosol] + Hexadecanoate (n-C16:0) [cytosol]. Hexadecanoate transport via proton symport, no gene assigned.
- Indole 3 acetaldehyde [cytosol] ⇌ Indole 3 acetaldehyde [extracellular space]. Indoleacetaldehyde transport  extracellular, no gene assigned.
- ATP [cytosol] + H2O [cytosol] + L-Isoleucine [extracellular space] → ADP [cytosol] + H+ [cytosol] + L-Isoleucine [cytosol] + Phosphate [cytosol]. L-isoleucine transport via ABC system, encoded by WP_026393782.1 and WP_026393783.1 and WP_026393784.1 and WP_026395476.1 and WP_026395477.1.
- H+ [extracellular space] + L-Isoleucine [extracellular space] ⇌ H+ [cytosol] + L-Isoleucine [cytosol]. L isoleucine reversible transport via proton symport, encoded by (WP_026393456.1 and WP_026393457.1) or (WP_026393456.1 and WP_026395555.1).
- ATP [cytosol] + H2O [cytosol] + Potassium [extracellular space] → ADP [cytosol] + H+ [cytosol] + Potassium [cytosol] + Phosphate [cytosol]. Potassium ABC transporter (EC 3.6.3.12), encoded by WP_026394148.1 and WP_026394149.1 and WP_051355692.1.
- Potassium [extracellular space] → Potassium [cytosol]. Potassium transport via uniport (facilitated diffusion), encoded by WP_026394153.1 and WP_026394154.1.
- ATP [cytosol] + H2O [cytosol] + L-Leucine [extracellular space] → ADP [cytosol] + H+ [cytosol] + L-Leucine [cytosol] + Phosphate [cytosol]. L-leucine transport via ABC system, encoded by WP_026393782.1 and WP_026393783.1 and WP_026393784.1 and WP_026395476.1 and WP_026395477.1.
- H+ [extracellular space] + L-Leucine [extracellular space] ⇌ H+ [cytosol] + L-Leucine [cytosol]. L leucine reversible transport via proton symport, encoded by (WP_026393456.1 and WP_026393457.1) or (WP_026393456.1 and WP_026395555.1).
- ATP [cytosol] + H2O [cytosol] + Laminaribiose [extracellular space] → ADP [cytosol] + H+ [cytosol] + Phosphate [cytosol] + Laminaribiose [cytosol]. Laminoribiose transport via ABC-transporter, no gene assigned.
- L-Lysine [cytosol] + H+ [extracellular space] → H+ [cytosol] + L-Lysine [extracellular space]. L lysine transport out via proton antiport reversible, encoded by WP_026395809.1.
- L-Lactate [cytosol] + Sodium [cytosol] + 2 H+ [extracellular space] + L-Malate [extracellular space] → 2 H+ [cytosol] + L-Malate [cytosol] + L-Lactate [extracellular space] + Sodium [extracellular space]. Malate HNa lactate antiporter, encoded by WP_026393231.1.
- H+ [extracellular space] + L-Malate [extracellular space] ⇌ H+ [cytosol] + L-Malate [cytosol]. L malate reversible transport via proton symport, encoded by WP_026395902.1.
- H+ [extracellular space] + D-Mannose 1-phosphate [extracellular space] ⇌ H+ [cytosol] + D-Mannose 1-phosphate [cytosol]. MAN1P transport inout via proton symport, no gene assigned.
- ATP [cytosol] + H2O [cytosol] + L-Methionine [extracellular space] → ADP [cytosol] + H+ [cytosol] + L-Methionine [cytosol] + Phosphate [cytosol]. L-methionine transport via ABC system, encoded by (WP_026395407.1 and WP_026395409.1 and WP_051355644.1) or (WP_026395408.1 and WP_026395409.1 and WP_035355192.1).
- ATP [cytosol] + H2O [cytosol] + L methionine R oxide [extracellular space] → ADP [cytosol] + H+ [cytosol] + Phosphate [cytosol] + L methionine R oxide [cytosol]. L methionine R oxide transport via ABC system, encoded by WP_026395407.1 and WP_026395409.1 and WP_051355644.1.
- ATP [cytosol] + H2O [cytosol] + Magnesium [extracellular space] → ADP [cytosol] + H+ [cytosol] + Magnesium [cytosol] + Phosphate [cytosol]. Magnesium transport via ABC system (EC 3.6.3.2), encoded by WP_026395390.1.
- Magnesium [extracellular space] → Magnesium [cytosol]. Magnesium transport in/out via permease (no H+), encoded by WP_035354995.1.
- ATP [cytosol] + H2O [cytosol] + Molybdate [extracellular space] → ADP [cytosol] + H+ [cytosol] + Molybdate [cytosol] + Phosphate [cytosol]. Molybdate transport via ABC system (EC 3.6.3.29), encoded by (WP_026393551.1 and WP_026393552.1 and WP_026393553.1) or (WP_026393551.1 and WP_026393552.1 and WP_026393553.1 and WP_026393555.1).
- H+ [periplasm] + Ammonium [periplasm] → H+ [cytosol] + Ammonium [cytosol]. Ammonia ireversible transport (periplasm), encoded by WP_026393387.1.
- H+ [periplasm] + Undecaprenyl diphosphate galactose-rhamnose-mannose-abequose-acetyl [cytosol] → H+ [cytosol] + Undecaprenyl diphosphate galactose-rhamnose-mannose-abequose-acetyl [periplasm]. O-antigen unit (O5) translocase, no gene assigned.
- Undecaprenyl diphosphate galactose-rhamnose-mannose-abequose-acetyl [periplasm] → Undecaprenyl diphosphate galactose-rhamnose-mannose-abequose-acetyl [extracellular space]. O-antigen unit (O5) translocase, no gene assigned.
- H+ [periplasm] + Octadecanoate (n-C18:0) [periplasm] → H+ [cytosol] + Octadecanoate (n-C18:0) [cytosol]. Octadecanoate transport via proton symport, no gene assigned.
- H+ [periplasm] + Octadecenoate (n-C18:1) [periplasm] → H+ [cytosol] + Octadecenoate (n-C18:1) [cytosol]. Octadecenoate transport via proton symport, no gene assigned.
- H+ [extracellular space] + Phenylacetic acid [extracellular space] ⇌ H+ [cytosol] + Phenylacetic acid [cytosol]. PACt2r, no gene assigned.
- ATP [cytosol] + H2O [cytosol] + Phosphate [extracellular space] → ADP [cytosol] + H+ [cytosol] + 2 Phosphate [cytosol]. Phosphate transport via ABC system (EC 3.6.3.27), encoded by WP_026394733.1 or (WP_026394730.1 and WP_026394731.1 and WP_026394733.1 and WP_084504951.1).
- 3 Sodium [extracellular space] + Phosphate [extracellular space] → 3 Sodium [cytosol] + Phosphate [cytosol]. Phosphate transport in/out via three Na+ symporter, encoded by WP_026395971.1.
- H+ [extracellular space] + Raffinose [extracellular space] → H+ [cytosol] + Raffinose [cytosol]. Raffinose transport in via proton symport, no gene assigned.
- H+ [extracellular space] + Riboflavin [extracellular space] → H+ [cytosol] + Riboflavin [cytosol]. Riboflavin transport in via proton symport, encoded by WP_026395389.1.
- 3 H+ [cytosol] + NAD+ [cytosol] + Ferredoxin (reduced form 4:2) [cytosol] → NADH [cytosol] + 2 H+ [extracellular space] + Ferredoxin (oxidized form 4:2) [cytosol]. Ferredoxin:NAD oxidoreductase ( 2 protons traslocation), encoded by WP_026394184.1 and WP_026394186.1 and WP_026394187.1 and WP_026394188.1 and WP_026394189.1 and WP_035355470.1.
- H+ [extracellular space] + Sulfate [extracellular space] → H+ [cytosol] + Sulfate [cytosol]. Sulfate transport in via proton symport, encoded by WP_026395200.1.
- Sulfur [extracellular space] ⇌ Sulfur [cytosol]. Sulfur diffusion, spontaneous (no gene).
- ATP [cytosol] + H2O [cytosol] + Sulfate [extracellular space] → ADP [cytosol] + H+ [cytosol] + Phosphate [cytosol] + Sulfate [cytosol]. Sulfate transport via ABC system (EC 3.6.3.25), encoded by WP_026396012.1.
- ATP [cytosol] + H2O [cytosol] + Taurine [extracellular space] → ADP [cytosol] + H+ [cytosol] + Phosphate [cytosol] + Taurine [cytosol]. Taurine transport via ABC system (EC 3.6.3.36), encoded by (WP_026396022.1 and WP_026396023.1 and WP_035356713.1) or (WP_026396253.1 and WP_026396254.1 and WP_026396255.1).
- H+ [extracellular space] + L-Threonine [extracellular space] ⇌ H+ [cytosol] + L-Threonine [cytosol]. L threonine reversible transport via proton symport, encoded by WP_026394405.1.
- H+ [periplasm] + Tetradecanoate (n-C14:0) [periplasm] → H+ [cytosol] + Tetradecanoate (n-C14:0) [cytosol]. Tetradecanoate transport via proton symport, no gene assigned.
- H+ [extracellular space] + Uracil [extracellular space] → H+ [cytosol] + Uracil [cytosol]. Uracil transport in via proton symport, encoded by WP_026393525.1.
- H+ [extracellular space] + Urate [extracellular space] ⇌ H+ [cytosol] + Urate [cytosol]. Urate permease, no gene assigned.
- ATP [cytosol] + H2O [cytosol] + L-Valine [extracellular space] → ADP [cytosol] + H+ [cytosol] + Phosphate [cytosol] + L-Valine [cytosol]. L-valine transport via ABC system, encoded by WP_026393782.1 and WP_026393783.1 and WP_026393784.1 and WP_026395476.1 and WP_026395477.1.
- H+ [extracellular space] + L-Valine [extracellular space] ⇌ H+ [cytosol] + L-Valine [cytosol]. L valine reversible transport via proton symport, encoded by (WP_026393456.1 and WP_026393457.1) or (WP_026393456.1 and WP_026395555.1).
- ATP [cytosol] + H2O [cytosol] + Xylotriose [extracellular space] → ADP [cytosol] + H+ [cytosol] + Phosphate [cytosol] + Xylotriose [cytosol]. Xylotriose ABC transport, no gene assigned.
- ATP [cytosol] + H2O [cytosol] + Xylobiose [extracellular space] → ADP [cytosol] + H+ [cytosol] + Phosphate [cytosol] + Xylobiose [cytosol]. Xylobiose ABC transport, no gene assigned.
- H+ [extracellular space] + D-Xylose [extracellular space] → H+ [cytosol] + D-Xylose [cytosol]. D-xylose transport in via proton symport, encoded by WP_035355474.1.

Genes: WP_026393782.1, WP_026393783.1, WP_026393784.1, WP_026395476.1, WP_026395477.1, WP_035355474.1, WP_084504915.1, WP_026393959.1, WP_026393664.1, WP_084504829.1, WP_026394111.1, WP_084504879.1, WP_026393606.1, WP_026393607.1, WP_035355023.1, WP_026396212.1, WP_026396213.1, WP_026396215.1, WP_026394183.1, WP_026393864.1, WP_026395832.1, WP_026395845.1, WP_051355805.1, WP_026393227.1, WP_026395980.1, WP_026395465.1, WP_026395981.1, WP_026394026.1, WP_026394545.1, WP_051355674.1, WP_026395373.1, WP_035356335.1, WP_035356617.1, WP_026395394.1, WP_026396038.1, WP_026396039.1, WP_026395902.1, WP_026395447.1, WP_026395170.1, WP_026393442.1, WP_026393443.1, WP_026393942.1, WP_026393193.1, WP_026393194.1, WP_026393195.1, WP_026393444.1, WP_026393254.1, WP_026394455.1, WP_026395043.1, WP_035356080.1, WP_026393456.1, WP_026393457.1, WP_026395555.1, WP_026394148.1, WP_026394149.1, WP_051355692.1, WP_026394153.1, WP_026394154.1, WP_026395809.1, WP_026393231.1, WP_026395407.1, WP_026395409.1, WP_051355644.1, WP_026395408.1, WP_035355192.1, WP_026395390.1, WP_035354995.1, WP_026393551.1, WP_026393552.1, WP_026393553.1, WP_026393555.1, WP_026393387.1, WP_026394733.1, WP_026394730.1, WP_026394731.1, WP_084504951.1, WP_026395971.1, WP_026395389.1, WP_026394184.1, WP_026394186.1, WP_026394187.1, WP_026394188.1, WP_026394189.1, WP_035355470.1, WP_026395200.1, WP_026396012.1, WP_026396022.1, WP_026396023.1, WP_035356713.1, WP_026396253.1, WP_026396254.1, WP_026396255.1, WP_026394405.1, WP_026393525.1

Subsystem: Transport